Organism: Oryza sativa Kitaake
Source: MapMan bin assignment (PLAZA 5.0)

Genes assigned to this bin (1):
- OsKitaake02g318500

MapMan bin: Protein homeostasis > proteolysis > serine-type peptidase activities > S49-class plastidial protease (SppA)
Identifier: 19.4.2.5
Parent bin: Protein homeostasis > proteolysis > serine-type peptidase activities
